Organism: Caldisericum exile AZM16c01. Proteins placed by automatic annotation (unreviewed entries).

Sub-pathway: nicotinate D-ribonucleotide from nicotinate
Step 1 of 1: nicotinate phosphoribosyltransferase (EC 6.3.4.21). Genes: pncB (CSE_12790, A0A7U6GFF6)
  5-phospho-alpha-D-ribose 1-diphosphate + nicotinate + ATP + H2O = nicotinate beta-D-ribonucleotide + ADP + phosphate + diphosphate [RHEA:36163]

Sub-pathway: deamido-NAD(+) from nicotinate D-ribonucleotide
Step 1 of 1: nicotinate-nucleotide adenylyltransferase (EC 2.7.7.18). Genes: nadD (CSE_13620, A0A7U6GFJ7)
  nicotinate beta-D-ribonucleotide + ATP + H(+) = deamido-NAD(+) + diphosphate [RHEA:22860]

Sub-pathway: NAD(+) from deamido-NAD(+) (ammonia route)
Step 1 of 1: NAD(+) synthase (EC 6.3.1.5). Genes: nadE (CSE_00280, A0A7U6GD32), nadE (CSE_09280, A0A7U6GES0)
  deamido-NAD(+) + NH4(+) + ATP = AMP + diphosphate + NAD(+) + H(+) [RHEA:21188]

Pathway: NAD(+) biosynthesis (cofactor biosynthesis) in Caldisericum exile AZM16c01.
